Spermidine biosynthesis in Butyrivibrio fibrisolvens

Class: Amine and polyamine biosynthesis. Proteins placed by automatic annotation (unreviewed entries).

Sub-pathway: spermidine from putrescine
Step 1 of 1: spermidine synthase (EC 2.5.1.16). Genes: speE (CPT75_04175, A0A317FXF4), speE (CPT75_10100, A0A317G093)
  S-adenosyl 3-(methylsulfanyl)propylamine + putrescine = S-methyl-5'-thioadenosine + spermidine + H(+) [RHEA:12721]
